Exchange and demand reactions in Marinilactibacillus psychrotolerans DSM 19582
Subsystem of EMBL GEMs Marinilactibacillus psychrotolerans DSM 19582, a genome-scale metabolic model of Marinilactibacillus psychrotolerans DSM 19582. It holds 169 reactions.

Boundary reactions, extracellular space, both ways: (S)-Propane-1,2-diol; D-Glucose; H2O; 2',3'-Cyclic AMP; 2',3'-Cyclic CMP; 2',3'-Cyclic GMP; 2',3'-Cyclic UMP; Meso-2,6-Diaminoheptanedioate; H+; 2 Hydroxymethyl phenol; 2-Oxobutanoate; 2-Phosphoglycolate; L-Leucine; 3'-AMP; 3'-cmp; 3'-GMP; 3-Oxoadipate; 3'-UMP; 4-Aminobenzoate; 4-Hydroxybenzoate; L-Alanine; 4-Hydroxy-L-threonine; Chloride; L-alanine-D-glutamate-meso-2,6-diaminoheptanedioate-D-alanine; Dextrin; L-Arabinose; L Arabinitol; 4-Aminobutanoate; Acetaldehyde; Acetate; Choline; N-Acetylmuramate; Phosphate; Riboflavin; Adenosine; Ammonium; Adenine; D-Alanyl-D-alanine; L-Cysteine; D-Alanine; L-Glutamine; Glycine; L-Threonine; L-Arginine; Cys-Gly; Maltose; Maltotriose; N-Acetyl-D-glucosamine(anhydrous)N-Acetylmuramic acid; D Arabinose; Fe3+; Arbutin; L-Lysine; Ornithine; L-Aspartate; L-Phenylalanine; Potassium; L-Proline; Cellobiose; Methanol; Alpha Methyl D glucoside; Beta Methylglucoside; Butyrate (n-C4:0); Benzoate; Calcium; Choline sulfate; Chorismate; Magnesium; Mn2+; Co2+; Zinc; Succinate; Formate; Oxalate; CO2; Coenzyme A; L-Carnitine; Cu2+; O2; L-Glutamate; D-Lactate; Deoxyribose; D-Serine; Ethanolamine; Ethanol; H2; Fe2+; Folate; D-Fructose; Glycerophosphoglycerol; D-Galactose; Galactitol; Reduced glutathione; D-Gluconate; D Gluconate; D-Glucuronate; D-Glyceraldehyde; Glycine betaine; Glycolate; Glycerol; 4-Amino-4-deoxy-L-arabinose modified core oligosaccharide lipid A (G. metallireducens, variant 1); Guanosine; Oxidized glutathione; Hydrogen peroxide; Guanine; Hydrogen sulfide; L-Histidine; 4-Hydroxyphenylacetate; Hydroquinone; Hypoxanthine; Indole 3 acetaldehyde; L-Isoleucine; Indole; Alpha L Arabinan; Lactose; Maltoheptaose; D-Mannose 1-phosphate; D-Mannose; Two linked disacharide pentapeptide murein units (uncrosslinked, middle of chain); Two disacharide linked murein units, pentapeptide crosslinked tetrapeptide (A2pm->D-ala) (middle of chain); Two disacharide linked murein units, pentapeptide corsslinked tripeptide (A2pm->A2pm) (middle of chain); Three linked disacharide pentapeptide murein units (uncrosslinked, middle of chain); Three disacharide linked murein units (pentapeptide crosslinked tetrapeptide (A2pm->D-ala) tetrapeptide corsslinked tetrapeptide (A2pm->D-ala)) (middle of chain); Two disacharide linked murein units, tetrapeptide corsslinked tetrapeptide (A2pm->D-ala) (middle of chain); Three disacharide linked murein units (tetrapeptide crosslinked tetrapeptide (A2pm->D-ala) & tetrapeptide corsslinked tetrapeptide (A2pm->D-ala)) (middle of chain); Two linked disacharide pentapeptide and tetrapeptide murein units (uncrosslinked, middle of chain); Two linked disacharide tetrapeptide murein units (uncrosslinked, middle of chain); Two linked disacharide tetrapeptide and tripeptide murein units (uncrosslinked, middle of chain); Two linked disacharide pentapeptide and tripeptide murein units (uncrosslinked, middle of chain); Melibiose; L-Methionine; L Methionine S oxide; L methionine R oxide; D-Mannitol; Undecaprenyl-diphospho-N-acetylmuramoyl-(N-acetylglucosamine)-L-ala-D-glu-meso-2,6-diaminopimeloyl-D-ala-D-ala; Undecaprenyl diphosphate; NMN; Nitrite; Nitrate; Uridine; Phthiocerol dimycocerosate A (Mtb); (R)-Pantothenate; Propionate (n-C3:0); Putrescine; Pullulan (n=1200 repeat units, alpha-1,4 and alph-1,6 bounds); Pyruvate; Sulfate; L-Tryptophan; L-Valine; Raffinose; Spermidine.

Boundary reactions, extracellular space, both ways: Urea; D-Ribose; L-Rhamnose; Salicin; Sulfite; L Sorbose; Sulfur; Sucrose; Thiamin; Toluene; Trehalose; Thiosulfate; Undecaprenyl phosphate; Uracil; Xanthine; D-Xylose.

Boundary reactions, cytosol, leaves the system: 5'-deoxyribose; 4-hydroxy-5-methyl-3(2H)-furanone; Lipoate (protein bound).